Organism: Leptospira borgpetersenii serovar Hardjo-bovis str. JB197. Proteins placed by automatic annotation (unreviewed entries).

Sub-pathway: XMP from IMP
Step 1 of 1: IMP dehydrogenase (EC 1.1.1.205). Genes: imdH (LBJ_1530, Q04SL7)
  IMP + NAD(+) + H2O = XMP + NADH + H(+) [RHEA:11708]

Pathway: XMP biosynthesis via de novo pathway (purine metabolism) in Leptospira borgpetersenii serovar Hardjo-bovis str. JB197.
